malate-oxaloacetate shuttle II

Organism: Zea mays CML52
Source: MaizeGDB_E2P2_CML52 E2P2 pathway table (computationally predicted pathway/genome database)

Steps:
1. oxaloacetate [in] => oxaloacetate [out] (TRANS-RXN-226)
   no enzyme is linked to this step in the database
   follows step 4
2. H+ + NADPH + oxaloacetate <=> (S)-malate + NADP+ (EC 1.1.1.82; MALATE-DEHYDROGENASE-NADP+-RXN)
   enzyme: malate dehydrogenase (NADP(+)), encoded by Zm00019ab038200
3. (S)-malate [in] => (S)-malate [out] (TRANS-RXN-225; location: cytosol to chloroplast stroma)
   no enzyme is linked to this step in the database
   follows step 4
4. (S)-malate + NAD+ <=> oxaloacetate + NADH + H+ (EC 1.1.1.37; MALATE-DEH-RXN)
   enzyme: (S)-malate dehydrogenase (NAD(+), oxaloacetate-forming), encoded by Zm00019ab040520, Zm00019ab045240, Zm00019ab057550, Zm00019ab072440, Zm00019ab128460, Zm00019ab149080, Zm00019ab169500, Zm00019ab178060, Zm00019ab211670, Zm00019ab284510, Zm00019ab292390, Zm00019ab316180, Zm00019ab331660
   follows step 1

Genes (14): Zm00019ab038200, Zm00019ab040520, Zm00019ab045240, Zm00019ab057550, Zm00019ab072440, Zm00019ab128460, Zm00019ab149080, Zm00019ab169500, Zm00019ab178060, Zm00019ab211670, Zm00019ab284510, Zm00019ab292390, Zm00019ab316180, Zm00019ab331660

Identifier: PWY-7048
Synonyms: malate valve
Pathway class: Malate-oxaloacetate Shuttle
Evidence in the reference record: experimental
References: PMID 9774405, 8476924

Summary (from the reference record of this pathway):
So far malate-oxaloacetate (MAL-OAA) shuttle has been reported to operate between mitochondria and cytosol (See pathway malate-oxaloacetate shuttle I), as well as between plastid and cytosol (this pathway). This plastidic MAL-OAA shuttle transfers and balances reducing equivalents in the form of malate, between the chloroplast and the cytosol. It removes excess reducing power NADPH from the chloroplast, i.e. NADPH generated by the photosynthetic electron transfer. In this way the electron acceptor NADP+ is regenerated, so that electron transfer and its coupled ATP synthesis can continue. The plastidic MAL-OAA shuttle not only operates in the light, it also operates in the dark, i.e. in chromoplasts and dark-grown chloroplasts. The difference from the light pathway is that in the dark, NADH (as well as ATP) is generated by the glycolic route (glycolysis I), and as such a NADH-MDH is involved in removing NADH (instead of NADPH) from the chloroplast [PMID 15032873]. In the MAL-OAA shuttle, malate can be regarded as an indirect hydrogen carrier.
